One subsystem of Photobacterium_phosphoreum_A12_bc58_testmultiplegenomes (TheMEMOLab/SalmonMicrobialGenomeAtlas_SMGA), a genome-scale metabolic model of Photobacterium phosphoreum: 64 reactions and 48 genes.
The model file names no subsystems; reactions are grouped by the subsystem or pathway that their identifiers have in BiGG, VMH, KEGG or MetaCyc, so a group may be only a fragment of its pathway.

1. ATP 2 deoxy 5 hydroxymethylcytidine 5 diphosphate phosphotransferase, EC 2.7.4.6
   ATP + 2do5hmc5dp → ADP + 2do5hmc5tp  (cytosol)
   Genes: Photobacterium_phosphoreum_A12_bc58__testmultiplegenomes.RAST.CDS.1331

2. ATP UDP phosphotransferase, EC 2.7.4.6
   ATP + UDP ⇌ ADP + UTP  (cytosol)
   Genes: Photobacterium_phosphoreum_A12_bc58__testmultiplegenomes.RAST.CDS.1331

3. UTP cytidine 5 phosphotransferase, EC 2.7.1.48
   UTP + Cytidine → H+ + UDP + CMP  (cytosol)
   Genes: Photobacterium_phosphoreum_A12_bc58__testmultiplegenomes.RAST.CDS.2900

4. UTP ammonia ligase ADP forming, EC 6.3.4.2
   ATP + Ammonium + UTP → 2 H+ + ADP + Phosphate + CTP  (cytosol)
   Genes: Photobacterium_phosphoreum_A12_bc58__testmultiplegenomes.RAST.CDS.55

5. CTP diphosphohydrolase diphosphate forming, EC 3.6.1.-, 3.6.1.65, 3.6.1.8
   H2O + CTP → 2 H+ + Diphosphate + CMP  (cytosol)
   Genes: Photobacterium_phosphoreum_A12_bc58__testmultiplegenomes.RAST.CDS.56

6. CTP aminohydrolase, EC 3.5.4.13
   H2O + H+ + CTP → Ammonium + UTP  (cytosol)
   Genes: Photobacterium_phosphoreum_A12_bc58__testmultiplegenomes.RAST.CDS.2899

7. UTP L glutamine amido ligase ADP forming, EC 6.3.4.2
   ATP + H2O + L-Glutamine + UTP → 2 H+ + ADP + Phosphate + L-Glutamate + CTP  (cytosol)
   Genes: Photobacterium_phosphoreum_A12_bc58__testmultiplegenomes.RAST.CDS.55

8. ATP CDP phosphotransferase, EC 2.7.4.6
   ATP + CDP ⇌ ADP + CTP  (cytosol)
   Genes: Photobacterium_phosphoreum_A12_bc58__testmultiplegenomes.RAST.CDS.1331

9. 2 Deoxyuridine 5 triphosphate oxydized thioredoxin 2 oxidoreductase, EC 1.17.4.2
   CTP + Reduced thioredoxin → H2O + DCTP + Oxidized thioredoxin  (cytosol)
   Genes: Photobacterium_phosphoreum_A12_bc58__testmultiplegenomes.RAST.CDS.4405

10. dCTP aminohydrolase, EC 3.5.4.13
   H2O + H+ + DCTP → Ammonium + DUTP  (cytosol)
   Genes: Photobacterium_phosphoreum_A12_bc58__testmultiplegenomes.RAST.CDS.2899

11. dUTP nucleotidohydrolase, EC 3.6.1.19, 3.6.1.23
   H2O + DUTP → 2 H+ + Diphosphate + DUMP  (cytosol)
   Genes: Photobacterium_phosphoreum_A12_bc58__testmultiplegenomes.RAST.CDS.455

12. ATP dUMP phosphotransferase, EC 2.7.4.4, 2.7.4.9
   ATP + H+ + DUMP ⇌ ADP + DUDP  (cytosol)
   Genes: Photobacterium_phosphoreum_A12_bc58__testmultiplegenomes.RAST.CDS.2876

13. ATP dUDP phosphotransferase, EC 2.7.4.6
   ATP + DUDP ⇌ ADP + DUTP  (cytosol)
   Genes: Photobacterium_phosphoreum_A12_bc58__testmultiplegenomes.RAST.CDS.1331

14. dUTP uridine 5 phosphotransferase, EC 2.7.1.48
   Uridine + DUTP ⇌ H+ + UMP + DUDP  (cytosol)
   Genes: Photobacterium_phosphoreum_A12_bc58__testmultiplegenomes.RAST.CDS.2900

15. dUTP cytidine 5 phosphotransferase, EC 2.7.1.48
   Cytidine + DUTP ⇌ H+ + CMP + DUDP  (cytosol)
   Genes: Photobacterium_phosphoreum_A12_bc58__testmultiplegenomes.RAST.CDS.2900

16. ATP UMP phosphotransferase, EC 2.7.4.14, 2.7.4.22, 2.7.4.4
   ATP + H+ + UMP ⇌ ADP + UDP  (cytosol)
   Genes: Photobacterium_phosphoreum_A12_bc58__testmultiplegenomes.RAST.CDS.3365

17. Uridine 5 monophosphate phosphohydrolase, EC 3.1.3.5
   H2O + UMP → Phosphate + Uridine  (cytosol)
   Genes: (Photobacterium_phosphoreum_A12_bc58__testmultiplegenomes.RAST.CDS.48 or Photobacterium_phosphoreum_A12_bc58__testmultiplegenomes.RAST.CDS.1295 or Photobacterium_phosphoreum_A12_bc58__testmultiplegenomes.RAST.CDS.561) or (Photobacterium_phosphoreum_A12_bc58__testmultiplegenomes.RAST.CDS.3255 or Photobacterium_phosphoreum_A12_bc58__testmultiplegenomes.RAST.CDS.2920 or Photobacterium_phosphoreum_A12_bc58__testmultiplegenomes.RAST.CDS.4836 or Photobacterium_phosphoreum_A12_bc58__testmultiplegenomes.RAST.CDS.3811 or Photobacterium_phosphoreum_A12_bc58__testmultiplegenomes.RAST.CDS.3254 or Photobacterium_phosphoreum_A12_bc58__testmultiplegenomes.RAST.CDS.3810 or Photobacterium_phosphoreum_A12_bc58__testmultiplegenomes.RAST.CDS.2919) or Photobacterium_phosphoreum_A12_bc58__testmultiplegenomes.RAST.CDS.48

18. ATP uridine 5 phosphotransferase, EC 2.7.1.48
   ATP + Uridine → H+ + ADP + UMP  (cytosol)
   Genes: Photobacterium_phosphoreum_A12_bc58__testmultiplegenomes.RAST.CDS.2900

19. ITP uridine 5 phosphotransferase, EC 2.7.1.48
   ITP + Uridine ⇌ H+ + UMP + IDP  (cytosol)
   Genes: Photobacterium_phosphoreum_A12_bc58__testmultiplegenomes.RAST.CDS.2900

20. ITP cytidine 5 phosphotransferase, EC 2.7.1.48
   Cytidine + ITP ⇌ H+ + CMP + IDP  (cytosol)
   Genes: Photobacterium_phosphoreum_A12_bc58__testmultiplegenomes.RAST.CDS.2900

21. dATP uridine 5 phosphotransferase, EC 2.7.1.48
   Uridine + DATP ⇌ H+ + UMP + DADP  (cytosol)
   Genes: Photobacterium_phosphoreum_A12_bc58__testmultiplegenomes.RAST.CDS.2900

22. dATP cytidine 5 phosphotransferase, EC 2.7.1.48
   Cytidine + DATP ⇌ H+ + CMP + DADP  (cytosol)
   Genes: Photobacterium_phosphoreum_A12_bc58__testmultiplegenomes.RAST.CDS.2900

23. dGTP uridine 5 phosphotransferase, EC 2.7.1.48
   Uridine + DGTP ⇌ H+ + UMP + DGDP  (cytosol)
   Genes: Photobacterium_phosphoreum_A12_bc58__testmultiplegenomes.RAST.CDS.2900

24. dGTP cytidine 5 phosphotransferase, EC 2.7.1.48
   Cytidine + DGTP ⇌ H+ + CMP + DGDP  (cytosol)
   Genes: Photobacterium_phosphoreum_A12_bc58__testmultiplegenomes.RAST.CDS.2900

25. dCTP uridine 5 phosphotransferase, EC 2.7.1.48
   Uridine + DCTP ⇌ H+ + UMP + DCDP  (cytosol)
   Genes: Photobacterium_phosphoreum_A12_bc58__testmultiplegenomes.RAST.CDS.2900

26. ATP dCMP phosphotransferase, EC 2.7.4.14, 2.7.4.25
   ATP + H+ + DCMP ⇌ ADP + DCDP  (cytosol)
   Genes: Photobacterium_phosphoreum_A12_bc58__testmultiplegenomes.RAST.CDS.1837

27. ATP dCDP phosphotransferase, EC 2.7.4.6
   ATP + DCDP ⇌ ADP + DCTP  (cytosol)
   Genes: Photobacterium_phosphoreum_A12_bc58__testmultiplegenomes.RAST.CDS.1331

28. dCTP cytidine 5 phosphotransferase, EC 2.7.1.48
   Cytidine + DCTP ⇌ H+ + CMP + DCDP  (cytosol)
   Genes: Photobacterium_phosphoreum_A12_bc58__testmultiplegenomes.RAST.CDS.2900

29. UTP uridine 5 phosphotransferase, EC 2.7.1.48
   UTP + Uridine → H+ + UDP + UMP  (cytosol)
   Genes: Photobacterium_phosphoreum_A12_bc58__testmultiplegenomes.RAST.CDS.2900

30. GTP uridine 5 phosphotransferase, EC 2.7.1.48
   GTP + Uridine → H+ + UMP + GDP  (cytosol)
   Genes: Photobacterium_phosphoreum_A12_bc58__testmultiplegenomes.RAST.CDS.2900

31. Uridine phosphate alpha D ribosyltransferase, EC 2.4.2.2, 2.4.2.3
   Phosphate + Uridine ⇌ Uracil + Alpha-D-Ribose 1-phosphate  (cytosol)
   Genes: Photobacterium_phosphoreum_A12_bc58__testmultiplegenomes.RAST.CDS.2844

32. UMP diphosphate phospho alpha D ribosyltransferase, EC 2.4.2.9
   5-Phospho-alpha-D-ribose 1-diphosphate + Uracil → H+ + Diphosphate + UMP  (cytosol)
   Genes: Photobacterium_phosphoreum_A12_bc58__testmultiplegenomes.RAST.CDS.3313

33. deoxyuridine orthophosphate 2 deoxy D ribosyltransferase, EC 2.4.2.1, 2.4.2.23, 2.4.2.3
   Phosphate + Deoxyuridine ⇌ Uracil + 2-Deoxy-D-ribose 1-phosphate  (cytosol)
   Genes: Photobacterium_phosphoreum_A12_bc58__testmultiplegenomes.RAST.CDS.1219 or Photobacterium_phosphoreum_A12_bc58__testmultiplegenomes.RAST.CDS.3110 or Photobacterium_phosphoreum_A12_bc58__testmultiplegenomes.RAST.CDS.3371 or Photobacterium_phosphoreum_A12_bc58__testmultiplegenomes.RAST.CDS.3871

34. thymidine phosphate deoxy alpha D ribosyltransferase, EC 2.4.2.2, 2.4.2.4
   Phosphate + Thymidine ⇌ Thymine + 2-Deoxy-D-ribose 1-phosphate  (cytosol)
   Genes: Photobacterium_phosphoreum_A12_bc58__testmultiplegenomes.RAST.CDS.1217

35. dTTP uridine 5 phosphotransferase, EC 2.7.1.48
   Uridine + DTTP → H+ + UMP + DTDP  (cytosol)
   Genes: Photobacterium_phosphoreum_A12_bc58__testmultiplegenomes.RAST.CDS.2900

36. ATP dTDP phosphotransferase, EC 2.7.4.6
   ATP + DTDP ⇌ ADP + DTTP  (cytosol)
   Genes: Photobacterium_phosphoreum_A12_bc58__testmultiplegenomes.RAST.CDS.1331

37. dTTP cytidine 5 phosphotransferase, EC 2.7.1.48
   Cytidine + DTTP → H+ + CMP + DTDP  (cytosol)
   Genes: Photobacterium_phosphoreum_A12_bc58__testmultiplegenomes.RAST.CDS.2900

38. ATP dTMP phosphotransferase, EC 2.7.4.12, 2.7.4.13, 2.7.4.9
   ATP + H+ + DTMP ⇌ ADP + DTDP  (cytosol)
   Genes: Photobacterium_phosphoreum_A12_bc58__testmultiplegenomes.RAST.CDS.2876

39. 5 10 Methylenetetrahydrofolate dUMP C methyltransferase, EC 2.1.1.45
   5,10-Methylenetetrahydrofolate + DUMP → 7,8-Dihydrofolate + DTMP  (cytosol)
   Genes: Photobacterium_phosphoreum_A12_bc58__testmultiplegenomes.RAST.CDS.1157

40. Thymidylate 5 phosphohydrolase, EC 3.1.3.35, 3.1.3.5
   H2O + DTMP → Phosphate + Thymidine  (cytosol)
   Genes: (Photobacterium_phosphoreum_A12_bc58__testmultiplegenomes.RAST.CDS.561 or Photobacterium_phosphoreum_A12_bc58__testmultiplegenomes.RAST.CDS.1295 or Photobacterium_phosphoreum_A12_bc58__testmultiplegenomes.RAST.CDS.48) or (Photobacterium_phosphoreum_A12_bc58__testmultiplegenomes.RAST.CDS.3811 or Photobacterium_phosphoreum_A12_bc58__testmultiplegenomes.RAST.CDS.4836 or Photobacterium_phosphoreum_A12_bc58__testmultiplegenomes.RAST.CDS.2920 or Photobacterium_phosphoreum_A12_bc58__testmultiplegenomes.RAST.CDS.3255 or Photobacterium_phosphoreum_A12_bc58__testmultiplegenomes.RAST.CDS.2919 or Photobacterium_phosphoreum_A12_bc58__testmultiplegenomes.RAST.CDS.3810 or Photobacterium_phosphoreum_A12_bc58__testmultiplegenomes.RAST.CDS.3254) or Photobacterium_phosphoreum_A12_bc58__testmultiplegenomes.RAST.CDS.48

41. ATP thymidine 5 phosphotransferase, EC 2.7.1.21
   ATP + Thymidine → H+ + ADP + DTMP  (cytosol)
   Genes: Photobacterium_phosphoreum_A12_bc58__testmultiplegenomes.RAST.CDS.1704

42. 2 Deoxyuridine 5 monophosphate phosphohydrolase, EC 3.1.3.5
   H2O + DUMP → Phosphate + Deoxyuridine  (cytosol)
   Genes: Photobacterium_phosphoreum_A12_bc58__testmultiplegenomes.RAST.CDS.48 or Photobacterium_phosphoreum_A12_bc58__testmultiplegenomes.RAST.CDS.48 or (Photobacterium_phosphoreum_A12_bc58__testmultiplegenomes.RAST.CDS.3811 or Photobacterium_phosphoreum_A12_bc58__testmultiplegenomes.RAST.CDS.4836 or Photobacterium_phosphoreum_A12_bc58__testmultiplegenomes.RAST.CDS.3255 or Photobacterium_phosphoreum_A12_bc58__testmultiplegenomes.RAST.CDS.2920 or Photobacterium_phosphoreum_A12_bc58__testmultiplegenomes.RAST.CDS.3810 or Photobacterium_phosphoreum_A12_bc58__testmultiplegenomes.RAST.CDS.2919 or Photobacterium_phosphoreum_A12_bc58__testmultiplegenomes.RAST.CDS.3254) or (Photobacterium_phosphoreum_A12_bc58__testmultiplegenomes.RAST.CDS.1295 or Photobacterium_phosphoreum_A12_bc58__testmultiplegenomes.RAST.CDS.48 or Photobacterium_phosphoreum_A12_bc58__testmultiplegenomes.RAST.CDS.561)

43. ATP deoxyuridine 5 phosphotransferase, EC 2.7.1.21
   ATP + Deoxyuridine → H+ + ADP + DUMP  (cytosol)
   Genes: Photobacterium_phosphoreum_A12_bc58__testmultiplegenomes.RAST.CDS.1704

44. Uridine triphosphate pyrophosphohydrolase, EC 3.6.1.19, 3.6.1.8
   H2O + UTP → 2 H+ + Diphosphate + UMP  (cytosol)
   Genes: Photobacterium_phosphoreum_A12_bc58__testmultiplegenomes.RAST.CDS.56

45. 2 Deoxyuridine 5 triphosphate oxydized thioredoxin 2 oxidoreductase, EC 1.17.4.2
   UTP + Reduced thioredoxin → H2O + DUTP + Oxidized thioredoxin  (cytosol)
   Genes: Photobacterium_phosphoreum_A12_bc58__testmultiplegenomes.RAST.CDS.4405

46. UDP glucose glucophosphohydrolase, EC 3.6.1.45, 3.6.1.8, 3.6.1.9
   H2O + UDPglucose → 2 H+ + UMP + D-Glucose 1-phosphate  (cytosol)
   Genes: Photobacterium_phosphoreum_A12_bc58__testmultiplegenomes.RAST.CDS.3255 or Photobacterium_phosphoreum_A12_bc58__testmultiplegenomes.RAST.CDS.3254

47. Cytidine 5 monophosphate phosphoribohydrolase, EC 3.2.2.10
   H2O + CMP ⇌ Alpha-D-Ribose 5-phosphate + Cytosine  (cytosol)
   Genes: Photobacterium_phosphoreum_A12_bc58__testmultiplegenomes.RAST.CDS.3391

48. Cytidine 5 monophosphate phosphohydrolase, EC 3.1.3.5, 3.1.3.91
   H2O + CMP → Phosphate + Cytidine  (cytosol)
   Genes: (Photobacterium_phosphoreum_A12_bc58__testmultiplegenomes.RAST.CDS.48 or Photobacterium_phosphoreum_A12_bc58__testmultiplegenomes.RAST.CDS.1295 or Photobacterium_phosphoreum_A12_bc58__testmultiplegenomes.RAST.CDS.561) or (Photobacterium_phosphoreum_A12_bc58__testmultiplegenomes.RAST.CDS.3255 or Photobacterium_phosphoreum_A12_bc58__testmultiplegenomes.RAST.CDS.2920 or Photobacterium_phosphoreum_A12_bc58__testmultiplegenomes.RAST.CDS.4836 or Photobacterium_phosphoreum_A12_bc58__testmultiplegenomes.RAST.CDS.3811 or Photobacterium_phosphoreum_A12_bc58__testmultiplegenomes.RAST.CDS.3254 or Photobacterium_phosphoreum_A12_bc58__testmultiplegenomes.RAST.CDS.2919 or Photobacterium_phosphoreum_A12_bc58__testmultiplegenomes.RAST.CDS.3810) or Photobacterium_phosphoreum_A12_bc58__testmultiplegenomes.RAST.CDS.48

49. ATP cytidine 5 phosphotransferase, EC 2.7.1.-, 2.7.1.213, 2.7.1.48
   ATP + Cytidine → H+ + ADP + CMP  (cytosol)
   Genes: Photobacterium_phosphoreum_A12_bc58__testmultiplegenomes.RAST.CDS.2900

50. GTP cytidine 5 phosphotransferase, EC 2.7.1.-, 2.7.1.48
   GTP + Cytidine → H+ + GDP + CMP  (cytosol)
   Genes: Photobacterium_phosphoreum_A12_bc58__testmultiplegenomes.RAST.CDS.2900

51. Cytidine aminohydrolase, EC 3.5.4.5
   H2O + H+ + Cytidine → Ammonium + Uridine  (cytosol)
   Genes: Photobacterium_phosphoreum_A12_bc58__testmultiplegenomes.RAST.CDS.2443

52. ATP CMP phosphotransferase, EC 2.7.4.14, 2.7.4.25
   ATP + H+ + CMP ⇌ ADP + CDP  (cytosol)
   Genes: Photobacterium_phosphoreum_A12_bc58__testmultiplegenomes.RAST.CDS.1837

53. 2 Deoxycytidine diphosphate oxidized thioredoxin 2 oxidoreductase, EC 1.17.4.1
   CDP + Reduced thioredoxin → H2O + DCDP + Oxidized thioredoxin  (cytosol)
   Genes: (Photobacterium_phosphoreum_A12_bc58__testmultiplegenomes.RAST.CDS.2392 and Photobacterium_phosphoreum_A12_bc58__testmultiplegenomes.RAST.CDS.2393 and Photobacterium_phosphoreum_A12_bc58__testmultiplegenomes.RAST.CDS.2394) or Photobacterium_phosphoreum_A12_bc58__testmultiplegenomes.RAST.CDS.1817 or Photobacterium_phosphoreum_A12_bc58__testmultiplegenomes.RAST.CDS.1818

54. hydrogen carbonate L glutamine amido ligase ADP forming carbamate phosphorylating, EC 6.3.5.5
   2 ATP + H2O + L-Glutamine + Bicarbonate → 2 H+ + 2 ADP + Phosphate + L-Glutamate + Carbamoyl phosphate  (cytosol)
   Genes: Photobacterium_phosphoreum_A12_bc58__testmultiplegenomes.RAST.CDS.1180 and (Photobacterium_phosphoreum_A12_bc58__testmultiplegenomes.RAST.CDS.1182 or Photobacterium_phosphoreum_A12_bc58__testmultiplegenomes.RAST.CDS.1181)

55. carbamoyl phosphate L aspartate carbamoyltransferase, EC 2.1.3.2
   Carbamoyl phosphate + L-Aspartate → H+ + Phosphate + N-Carbamoyl-L-aspartate  (cytosol)
   Genes: Photobacterium_phosphoreum_A12_bc58__testmultiplegenomes.RAST.CDS.1041 or Photobacterium_phosphoreum_A12_bc58__testmultiplegenomes.RAST.CDS.1040

56. S dihydroorotate amidohydrolase, EC 3.5.2.3
   H2O + dhor_S ⇌ H+ + N-Carbamoyl-L-aspartate  (cytosol)
   Genes: Photobacterium_phosphoreum_A12_bc58__testmultiplegenomes.RAST.CDS.1887

57. 2 Deoxycytidine 5 monophosphate phosphohydrolase, EC 3.1.3.-, 3.1.3.5
   H2O + DCMP → Phosphate + Deoxycytidine  (cytosol)
   Genes: Photobacterium_phosphoreum_A12_bc58__testmultiplegenomes.RAST.CDS.48 or (Photobacterium_phosphoreum_A12_bc58__testmultiplegenomes.RAST.CDS.3255 or Photobacterium_phosphoreum_A12_bc58__testmultiplegenomes.RAST.CDS.2920 or Photobacterium_phosphoreum_A12_bc58__testmultiplegenomes.RAST.CDS.3811 or Photobacterium_phosphoreum_A12_bc58__testmultiplegenomes.RAST.CDS.4836 or Photobacterium_phosphoreum_A12_bc58__testmultiplegenomes.RAST.CDS.3254 or Photobacterium_phosphoreum_A12_bc58__testmultiplegenomes.RAST.CDS.3810 or Photobacterium_phosphoreum_A12_bc58__testmultiplegenomes.RAST.CDS.2919) or (Photobacterium_phosphoreum_A12_bc58__testmultiplegenomes.RAST.CDS.561 or Photobacterium_phosphoreum_A12_bc58__testmultiplegenomes.RAST.CDS.1295 or Photobacterium_phosphoreum_A12_bc58__testmultiplegenomes.RAST.CDS.48)

58. Deoxycytidine aminohydrolase, EC 3.5.4.14, 3.5.4.5
   H2O + H+ + Deoxycytidine → Ammonium + Deoxyuridine  (cytosol)
   Genes: Photobacterium_phosphoreum_A12_bc58__testmultiplegenomes.RAST.CDS.2443

59. Orotidine 5 phosphate diphosphate phospho alpha D ribosyl transferase, EC 2.4.2.10
   5-Phospho-alpha-D-ribose 1-diphosphate + Orotate → H+ + Diphosphate + Orotidine 5'-phosphate  (cytosol)
   Genes: Photobacterium_phosphoreum_A12_bc58__testmultiplegenomes.RAST.CDS.458

60. orotidine 5 phosphate carboxy lyase UMP forming, EC 4.1.1.23
   H+ + Orotidine 5'-phosphate → CO2 + UMP  (cytosol)
   Genes: Photobacterium_phosphoreum_A12_bc58__testmultiplegenomes.RAST.CDS.1843

61. 2 3 Cyclic UMP 3 nucleotidohydrolase, EC 3.1.4.16
   H2O + 2',3'-Cyclic UMP → H+ + 3 UMP  (cytosol)
   Genes: Photobacterium_phosphoreum_A12_bc58__testmultiplegenomes.RAST.CDS.935 or Photobacterium_phosphoreum_A12_bc58__testmultiplegenomes.RAST.CDS.2919 or Photobacterium_phosphoreum_A12_bc58__testmultiplegenomes.RAST.CDS.936 or Photobacterium_phosphoreum_A12_bc58__testmultiplegenomes.RAST.CDS.2920

62. 2 3 Cyclic CMP 3 nucleotidohydrolase, EC 3.1.4.16
   H2O + 2',3'-Cyclic CMP → H+ + 3 CMP  (cytosol)
   Genes: Photobacterium_phosphoreum_A12_bc58__testmultiplegenomes.RAST.CDS.2920 or Photobacterium_phosphoreum_A12_bc58__testmultiplegenomes.RAST.CDS.935 or Photobacterium_phosphoreum_A12_bc58__testmultiplegenomes.RAST.CDS.936 or Photobacterium_phosphoreum_A12_bc58__testmultiplegenomes.RAST.CDS.2919

63. NADPH oxidized thioredoxin oxidoreductase, EC 1.6.4.5, 1.8.1.9
   Nicotinamide adenine dinucleotide phosphate + Reduced thioredoxin → H+ + Nicotinamide adenine dinucleotide phosphate - reduced + Oxidized thioredoxin  (cytosol)
   Genes: Photobacterium_phosphoreum_A12_bc58__testmultiplegenomes.RAST.CDS.2930 or Photobacterium_phosphoreum_A12_bc58__testmultiplegenomes.RAST.CDS.2931

64. 2 Deoxyuridine 5 diphosphate oxidized thioredoxin 2 oxidoreductase, EC 1.17.4.1
   UDP + Reduced thioredoxin → H2O + DUDP + Oxidized thioredoxin  (cytosol)
   Genes: (Photobacterium_phosphoreum_A12_bc58__testmultiplegenomes.RAST.CDS.2394 and Photobacterium_phosphoreum_A12_bc58__testmultiplegenomes.RAST.CDS.2393 and Photobacterium_phosphoreum_A12_bc58__testmultiplegenomes.RAST.CDS.2392) or Photobacterium_phosphoreum_A12_bc58__testmultiplegenomes.RAST.CDS.1817 or Photobacterium_phosphoreum_A12_bc58__testmultiplegenomes.RAST.CDS.1818

Genes: Photobacterium_phosphoreum_A12_bc58__testmultiplegenomes.RAST.CDS.1331, Photobacterium_phosphoreum_A12_bc58__testmultiplegenomes.RAST.CDS.3365, Photobacterium_phosphoreum_A12_bc58__testmultiplegenomes.RAST.CDS.3255, Photobacterium_phosphoreum_A12_bc58__testmultiplegenomes.RAST.CDS.3254, Photobacterium_phosphoreum_A12_bc58__testmultiplegenomes.RAST.CDS.3391, Photobacterium_phosphoreum_A12_bc58__testmultiplegenomes.RAST.CDS.48, Photobacterium_phosphoreum_A12_bc58__testmultiplegenomes.RAST.CDS.1295, Photobacterium_phosphoreum_A12_bc58__testmultiplegenomes.RAST.CDS.561, Photobacterium_phosphoreum_A12_bc58__testmultiplegenomes.RAST.CDS.2920, Photobacterium_phosphoreum_A12_bc58__testmultiplegenomes.RAST.CDS.4836, Photobacterium_phosphoreum_A12_bc58__testmultiplegenomes.RAST.CDS.3811, Photobacterium_phosphoreum_A12_bc58__testmultiplegenomes.RAST.CDS.2919, Photobacterium_phosphoreum_A12_bc58__testmultiplegenomes.RAST.CDS.3810, Photobacterium_phosphoreum_A12_bc58__testmultiplegenomes.RAST.CDS.1837, Photobacterium_phosphoreum_A12_bc58__testmultiplegenomes.RAST.CDS.2900, Photobacterium_phosphoreum_A12_bc58__testmultiplegenomes.RAST.CDS.56, Photobacterium_phosphoreum_A12_bc58__testmultiplegenomes.RAST.CDS.2899, Photobacterium_phosphoreum_A12_bc58__testmultiplegenomes.RAST.CDS.55, Photobacterium_phosphoreum_A12_bc58__testmultiplegenomes.RAST.CDS.1180, Photobacterium_phosphoreum_A12_bc58__testmultiplegenomes.RAST.CDS.1182, Photobacterium_phosphoreum_A12_bc58__testmultiplegenomes.RAST.CDS.1181, Photobacterium_phosphoreum_A12_bc58__testmultiplegenomes.RAST.CDS.1843, Photobacterium_phosphoreum_A12_bc58__testmultiplegenomes.RAST.CDS.3313, Photobacterium_phosphoreum_A12_bc58__testmultiplegenomes.RAST.CDS.1041, Photobacterium_phosphoreum_A12_bc58__testmultiplegenomes.RAST.CDS.1040, Photobacterium_phosphoreum_A12_bc58__testmultiplegenomes.RAST.CDS.1704, Photobacterium_phosphoreum_A12_bc58__testmultiplegenomes.RAST.CDS.1217, Photobacterium_phosphoreum_A12_bc58__testmultiplegenomes.RAST.CDS.458, Photobacterium_phosphoreum_A12_bc58__testmultiplegenomes.RAST.CDS.2844, Photobacterium_phosphoreum_A12_bc58__testmultiplegenomes.RAST.CDS.2443, Photobacterium_phosphoreum_A12_bc58__testmultiplegenomes.RAST.CDS.1887, Photobacterium_phosphoreum_A12_bc58__testmultiplegenomes.RAST.CDS.2876, Photobacterium_phosphoreum_A12_bc58__testmultiplegenomes.RAST.CDS.455, Photobacterium_phosphoreum_A12_bc58__testmultiplegenomes.RAST.CDS.1157, Photobacterium_phosphoreum_A12_bc58__testmultiplegenomes.RAST.CDS.1219, Photobacterium_phosphoreum_A12_bc58__testmultiplegenomes.RAST.CDS.3110, Photobacterium_phosphoreum_A12_bc58__testmultiplegenomes.RAST.CDS.3371, Photobacterium_phosphoreum_A12_bc58__testmultiplegenomes.RAST.CDS.3871, Photobacterium_phosphoreum_A12_bc58__testmultiplegenomes.RAST.CDS.935, Photobacterium_phosphoreum_A12_bc58__testmultiplegenomes.RAST.CDS.936, Photobacterium_phosphoreum_A12_bc58__testmultiplegenomes.RAST.CDS.4405, Photobacterium_phosphoreum_A12_bc58__testmultiplegenomes.RAST.CDS.2930, Photobacterium_phosphoreum_A12_bc58__testmultiplegenomes.RAST.CDS.2931, Photobacterium_phosphoreum_A12_bc58__testmultiplegenomes.RAST.CDS.2394, Photobacterium_phosphoreum_A12_bc58__testmultiplegenomes.RAST.CDS.2393, Photobacterium_phosphoreum_A12_bc58__testmultiplegenomes.RAST.CDS.2392, Photobacterium_phosphoreum_A12_bc58__testmultiplegenomes.RAST.CDS.1817, Photobacterium_phosphoreum_A12_bc58__testmultiplegenomes.RAST.CDS.1818

Subsystem: Pyrimidine metabolism